Pentose phosphate pathway - Aliiroseovarius crassostreae
KEGG pathway acro00030
Organism: Aliiroseovarius crassostreae (Prokaryotes > Bacteria > Alphaproteobacteria > Aliiroseovarius)
The steps and any description are KEGG's general ones. This genome's genes are matched to them by orthology.
Class: Metabolism > Carbohydrate metabolism

The pentose phosphate pathway is a process of glucose turnover that produces NADPH as reducing equivalents and pentoses as essential parts of nucleotides. There are two different phases in the pathway. One is irreversible oxidative phase in which glucose-6P is converted to ribulose-5P by oxidative decarboxylation, and NADPH is generated. The other is reversible non-oxidative phase in which phosphorylated sugars are interconverted to generate xylulose-5P, ribulose-5P, and ribose-5P. Phosphoribosyl pyrophosphate (PRPP) formed from ribose-5P is an activated compound used in the biosynthesis of histidine and purine/pyrimidine nucleotides. This pathway map also shows the Entner-Doudoroff pathway where 6-P-gluconate is dehydrated and then cleaved into pyruvate and glyceraldehyde-3P.

Pentose phosphate pathway, non-oxidative phase, fructose-6P => ribose-5P (module M00007, complete in this genome):
1. D-Fructose 6-phosphate + D-Glyceraldehyde 3-phosphate <=> D-Erythrose 4-phosphate + D-Xylulose 5-phosphate (R01067, EC 2.2.1.1). Catalysed by transketolase: tkt (K3J57_09110).
2. D-Erythrose 4-phosphate + D-Fructose 6-phosphate <=> Sedoheptulose 7-phosphate + D-Glyceraldehyde 3-phosphate. Sedoheptulose 7-phosphate + D-Glyceraldehyde 3-phosphate <=> D-Erythrose 4-phosphate + D-Fructose 6-phosphate (R08575, EC 2.2.1.2). Catalysed by transaldolase: fsa (K3J57_01805).
3. Sedoheptulose 7-phosphate + D-Glyceraldehyde 3-phosphate <=> D-Ribose 5-phosphate + D-Xylulose 5-phosphate (R01641, EC 2.2.1.1). Catalysed by transketolase: tkt.
4. D-Xylulose 5-phosphate <=> D-Ribulose 5-phosphate. D-Ribulose 5-phosphate <=> D-Xylulose 5-phosphate (R01529, EC 5.1.3.1). Catalysed by ribulose-phosphate 3-epimerase: rpe (K3J57_12575).
5. D-Ribulose 5-phosphate <=> D-Ribose 5-phosphate. D-Ribose 5-phosphate <=> D-Ribulose 5-phosphate (R01056, EC 5.3.1.6). Catalysed by ribose 5-phosphate isomerase A: rpiA (K3J57_08900); ribose 5-phosphate isomerase B: rpiB (K3J57_15590).

Entner-Doudoroff pathway, glucose-6P => glyceraldehyde-3P + pyruvate (module M00008, complete in this genome):
1. beta-D-Glucose 6-phosphate => D-Glucono-1,5-lactone 6-phosphate. beta-D-Glucose 6-phosphate + NADP+ <=> D-Glucono-1,5-lactone 6-phosphate + NADPH + H+ (R02736, EC 1.1.1.363, 1.1.1.49). Catalysed by glucose-6-phosphate 1-dehydrogenase: zwf (K3J57_07395).
2. D-Glucono-1,5-lactone 6-phosphate => 6-Phospho-D-gluconate. D-Glucono-1,5-lactone 6-phosphate + H2O <=> 6-Phospho-D-gluconate (R02035, EC 3.1.1.31). Catalysed by 6-phosphogluconolactonase: pgl (K3J57_07390).
3. 6-Phospho-D-gluconate => 2-Dehydro-3-deoxy-6-phospho-D-gluconate. 6-Phospho-D-gluconate <=> 2-Dehydro-3-deoxy-6-phospho-D-gluconate + H2O (R02036, EC 4.2.1.12). Catalysed by phosphogluconate dehydratase: edd (K3J57_07140).
4. 2-Dehydro-3-deoxy-6-phospho-D-gluconate <=> D-Glyceraldehyde 3-phosphate + Pyruvate (R05605, EC 4.1.2.14). Catalysed by 2-dehydro-3-deoxyphosphogluconate aldolase / (4S)-4-hydroxy-2-oxoglutarate aldolase: eda (K3J57_07145).

Pentose phosphate pathway (Pentose phosphate cycle) (module M00004, partly present):
1. beta-D-Glucose 6-phosphate => D-Glucono-1,5-lactone 6-phosphate. Reaction R02736 (zwf), as in step 1 of module M00008. Alternatively: beta-D-Glucose 6-phosphate + NAD+ <=> D-Glucono-1,5-lactone 6-phosphate + NADH + H+ (R10907, EC 1.1.1.363). Catalysed by glucose-6-phosphate 1-dehydrogenase: zwf.
2. D-Glucono-1,5-lactone 6-phosphate => 6-Phospho-D-gluconate. Reaction R02035 (pgl), as in step 2 of module M00008.
3. 6-Phospho-D-gluconate => D-Ribulose 5-phosphate. Reaction R01528 or R10221. No gene is listed for this step.
4. D-Ribulose 5-phosphate <=> D-Xylulose 5-phosphate. Reaction R01529 (rpe), as in step 4 of module M00007.
5. From the product of step 3: D-Ribulose 5-phosphate <=> D-Ribose 5-phosphate. Reaction R01056 (rpiA, rpiB), as in step 5 of module M00007.
6. D-Ribose 5-phosphate + D-Xylulose 5-phosphate <=> Sedoheptulose 7-phosphate + D-Glyceraldehyde 3-phosphate. Reaction R01641 (tkt), as in step 3 of module M00007.
7. Sedoheptulose 7-phosphate + D-Glyceraldehyde 3-phosphate <=> D-Erythrose 4-phosphate + D-Fructose 6-phosphate. Reaction R08575 (fsa), as in step 2 of module M00007.
8. D-Erythrose 4-phosphate + D-Xylulose 5-phosphate <=> D-Fructose 6-phosphate + D-Glyceraldehyde 3-phosphate. Reaction R01067 (tkt), as in step 1 of module M00007.
9. D-Fructose 6-phosphate <=> alpha-D-Glucose 6-phosphate. alpha-D-Glucose 6-phosphate <=> D-Fructose 6-phosphate (R13199, EC 5.3.1.9). Catalysed by glucose-6-phosphate isomerase: pgi (K3J57_07385).
10. alpha-D-Glucose 6-phosphate <=> beta-D-Glucose 6-phosphate (R02739, EC 5.3.1.9). Catalysed by glucose-6-phosphate isomerase: pgi.

Formaldehyde assimilation, ribulose monophosphate pathway (module M00345, partly present):
1. D-Ribulose 5-phosphate + Formaldehyde <=> D-arabino-Hex-3-ulose 6-phosphate. Reaction R05338. No gene is listed for this step.
2. D-arabino-Hex-3-ulose 6-phosphate <=> D-Fructose 6-phosphate. Reaction R05339. No gene is listed for this step.
3. D-Fructose 6-phosphate => D-Fructose 1,6-bisphosphate. ATP + D-Fructose 6-phosphate <=> ADP + D-Fructose 1,6-bisphosphate (R00756, EC 2.7.1.11). Catalysed by 6-phosphofructokinase 2: K3J57_11185.
4. D-Fructose 1,6-bisphosphate <=> D-Glyceraldehyde 3-phosphate. D-Fructose 1,6-bisphosphate <=> Glycerone phosphate + D-Glyceraldehyde 3-phosphate (R01068, EC 4.1.2.13). Catalysed by fructose-bisphosphate aldolase, class I: K3J57_05235; fructose-bisphosphate aldolase, class II: K3J57_10710.

Further reactions:
D-Ribose 5-phosphate <=> 5-Phospho-alpha-D-ribose 1-diphosphate. ATP + D-Ribose 5-phosphate <=> AMP + 5-Phospho-alpha-D-ribose 1-diphosphate (R01049, EC 2.7.6.1). Catalysed by ribose-phosphate pyrophosphokinase: K3J57_02595.
D-Fructose 1,6-bisphosphate => D-Fructose 6-phosphate. D-Fructose 1,6-bisphosphate + H2O <=> D-Fructose 6-phosphate + Orthophosphate (R00762, EC 3.1.3.11). Catalysed by fructose-1,6-bisphosphatase II / sedoheptulose-1,7-bisphosphatase: glpX (K3J57_08180).
alpha-D-Glucose 6-phosphate <=> beta-D-Fructose 6-phosphate (R02740, EC 5.3.1.9). Catalysed by glucose-6-phosphate isomerase: pgi.
D-Glycerate => 2-Phospho-D-glycerate. D-Glycerate + ATP <=> 2-Phospho-D-glycerate + ADP (R08572, EC 2.7.1.165). Catalysed by glycerate 2-kinase: K3J57_02900.
D-Ribose <=> D-Ribose 5-phosphate. ATP + D-Ribose <=> ADP + D-Ribose 5-phosphate (R01051, EC 2.7.1.15). Catalysed by ribokinase: K3J57_13730.
alpha-D-Ribose 1-phosphate <=> D-Ribose 5-phosphate (R01057, EC 5.4.2.2, 5.4.2.7). Catalysed by phosphoglucomutase: K3J57_03960; phosphopentomutase: K3J57_03670.
2-Deoxy-D-ribose 1-phosphate <=> 2-Deoxy-D-ribose 5-phosphate (R02749, EC 5.4.2.7). Catalysed by phosphopentomutase: K3J57_03670.
2-Deoxy-D-ribose 5-phosphate <=> D-Glyceraldehyde 3-phosphate. 2-Deoxy-D-ribose 5-phosphate <=> D-Glyceraldehyde 3-phosphate + Acetaldehyde (R01066, EC 4.1.2.4). Catalysed by deoxyribose-phosphate aldolase: deoC (K3J57_02105).
Deoxyribose <=> 2-Deoxy-D-ribose 5-phosphate. 2-Deoxy-D-ribose 5-phosphate + ADP <=> Deoxyribose + ATP (R02750, EC 2.7.1.15). Catalysed by ribokinase: K3J57_13730.

Modules complete in this genome:
PRPP biosynthesis, ribose-5P => PRPP (M00005)
Pentose phosphate pathway, non-oxidative phase, fructose-6P => ribose-5P (M00007)
Entner-Doudoroff pathway, glucose-6P => glyceraldehyde-3P + pyruvate (M00008)
